Fe-Mo cofactor biosynthesis in Oceanispirochaeta crateris

Class: Cofactor biosynthesis. Proteins placed by automatic annotation (unreviewed entries).

Other members. Genes: EXM22_05115 (A0A5C1QJQ7)
